Wybutosine-tRNA(Phe) biosynthesis in Capra hircus

Class: tRNA modification. Proteins placed by automatic annotation (unreviewed entries).

Member: tRNA 4-demethylwyosine synthase (AdoMet-dependent) (EC 4.1.3.44). Genes: LOC102188999 (A0A452F9V4)
  N(1)-methylguanosine(37) in tRNA(Phe) + pyruvate + S-adenosyl-L-methionine = 4-demethylwyosine(37) in tRNA(Phe) + 5'-deoxyadenosine + L-methionine + CO2 + H2O [RHEA:36347]
Member: tRNA(Phe) 7-[(3-amino-3-carboxypropyl)-4-demethylwyosine(37)-N(4)]-methyltransferase (EC 2.1.1.282). Genes: TYW3 (A0A452E023)
  4-demethyl-7-[(3S)-3-amino-3-carboxypropyl]wyosine(37) in tRNA(Phe) + S-adenosyl-L-methionine = 7-[(3S)-3-amino-3-carboxypropyl]wyosine(37) in tRNA(Phe) + S-adenosyl-L-homocysteine + H(+) [RHEA:36635]
Member: tRNA(Phe) [7-(3-amino-3-carboxypropyl)wyosine(37)-O]-methyltransferase (EC 2.1.1.290); tRNA(Phe) {7-[3-amino-3-(methoxycarbonyl)propyl]wyosine(37)-N}-methoxycarbonyltransferase (EC 2.3.1.231). Genes: LCMT2 (A0A452DQ16)
  7-[(3S)-3-amino-3-carboxypropyl]wyosine(37) in tRNA(Phe) + S-adenosyl-L-methionine = 7-[(3S)-(3-amino-3-methoxycarbonyl)propyl]wyosine(37) in tRNA(Phe) + S-adenosyl-L-homocysteine [RHEA:36903]
  7-[(3S)-(3-amino-3-methoxycarbonyl)propyl]wyosine(37) in tRNA(Phe) + S-adenosyl-L-methionine + CO2 = wybutosine(37) in tRNA(Phe) + S-adenosyl-L-homocysteine + 2 H(+) [RHEA:37119]
